# Carbohydrate metabolism > fermentation > lactic acid fermentation

Organism: Lotus japonicus
Source: MapMan bin assignment (PLAZA 5.0)

Carbohydrate metabolism > fermentation > lactic acid fermentation > L-lactate dehydrogenase (2):
- Lj2g0000249
- Lj4g0018948

Identifier: 3.11.2
Parent bin: Carbohydrate metabolism > fermentation
Child terms with annotated genes: Carbohydrate metabolism > fermentation > lactic acid fermentation > L-lactate dehydrogenase (2)
